Organism: Saccharum spontaneum
Source: MapMan bin assignment (PLAZA 5.0)

Phytochelatin synthase (8):
Sspon.03G0023640-2B, Sspon.03G0023640-3C, Sspon.03G0036970-1B, Sspon.03G0036970-2C, Sspon.03G0036970-1P, Sspon.03G0023640-4D, Sspon.03G0023650-1A, Sspon.02G0042310-3P

Class lambda S-transferase (6):
Sspon.02G0040900-1B, Sspon.02G0040900-2C, Sspon.01G0039080-1B, Sspon.01G0039070-3D, Sspon.01G0039070-2C, Sspon.01G0039070-1B

MapMan bin: External stimuli response > toxic compounds > arsenic > glutathione-mediated detoxification
Identifier: 26.7.2.3
Parent bin: External stimuli response > toxic compounds > arsenic
Child terms with annotated genes: External stimuli response > toxic compounds > arsenic > glutathione-mediated detoxification > phytochelatin synthase (PCS) (8); External stimuli response > toxic compounds > arsenic > glutathione-mediated detoxification > class lambda glutathione S-transferase (6)
